Polypeptide chain elongation in Sphingopyxis witflariensis

Class: Protein biosynthesis. Proteins placed by automatic annotation (unreviewed entries).

Other members. Genes: efp (CDQ91_00345, A0A246K4K1)
